Organism: Pangasianodon hypophthalmus. Proteins placed by automatic annotation (unreviewed entries).

Sub-pathway: 7,8-dihydroneopterin triphosphate from GTP
Step 1 of 1: GTP cyclohydrolase I (EC 3.5.4.16). Genes: PHYPO_G00037350 (A0A5N5MLB1), PHYPO_G00019570 (A0A5N5N6X6)
  GTP + H2O = 7,8-dihydroneopterin 3'-triphosphate + formate + H(+) [RHEA:17473]

Pathway: 7,8-dihydroneopterin triphosphate biosynthesis (cofactor biosynthesis) in Pangasianodon hypophthalmus.
